Reactions with no subsystem in Thiobacillus thioparus DSM 505
Subsystem of EMBL GEMs Thiobacillus thioparus DSM 505, a genome-scale metabolic model of Thiobacillus thioparus DSM 505. It holds 7 reactions and 8 genes.

- H+ + NADH + Ammonium + Pyruvate => L-Alanine + H2O + NAD+ in the cytosol. L-alanine dehydrogenase (EC 1.4.1.1), encoded by WP_018508660.1.
- 0.000215957 10-Formyltetrahydrofolate + 0.497466 L-Alanine + 0.000215957 S-Adenosyl-L-methionine + 0.286451 L-Arginine + 0.233442 L-Asparagine + 0.233442 L-Aspartate + 52.4155 ATP + 0.00504062 Calcium + 0.00504062 Chloride + 0.000557809 CoA + 9.68419e-05 Co2+ + 0.129292 CTP + 0.000686609 Cu2+ + 0.0886878 L-Cysteine + 0.0253397 DATP + 0.0261638 DCTP + 0.0261638 DGTP + 0.0253397 DTTP + 0.000215957 FAD + 0.00650293 Fe2+ + 0.00756142 Fe3+ + 0.254849 L-Glutamine + 0.254849 L-Glutamate + 0.59329 Glycine + 0.208303 GTP + 47.0666 H2O + 0.0917461 L-Histidine + 0.281354 L-Isoleucine + 0.189029 Potassium + 0.436303 L-Leucine + 0.332324 L-Lysine + 0.148832 L-Methionine + 0.00840103 Magnesium + 0.000215957 5,10-Methylenetetrahydrofolate + 0.000669178 Mn2+ + 9.68419e-05 Menaquinol 8 + 0.00177318 NAD+ + 0.000432883 NADP+ + 0.179414 L-Phenylalanine + 0.214074 L-Proline + 0.000215957 Pyridoxal 5'-phosphate + 0.000215957 Riboflavin + 0.208977 L-Serine + 0.004201 Sulfate + 0.000215957 5,6,7,8-Tetrahydrofolate + 0.000215957 Thiamine diphosphate + 0.245675 L-Threonine + 0.0550478 L-Tryptophan + 0.133541 L-Tyrosine + 0.0968419 Undecaprenyl-diphospho-N-acetylmuramoyl-(N-acetylglucosamine)-L-ala-D-glu-meso-2,6-diaminopimeloyl-D-ala-D-ala + 0.139553 UTP + 0.409798 L-Valine + 0.000330231 Zinc => 52.2462 ADP + 52.2462 H+ + 52.242 Phosphate + 0.749462 Diphosphate in the cytosol. Biomass reaction, no gene assigned.
- Arsenate + Reduced thioredoxin => Arsenite + H2O + Oxidized thioredoxin in the cytosol. Arsenate reductase (thioredoxin) (EC 1.20.4.4), encoded by WP_018508713.1.
- O-Acetyl-L-serine + Thiosulfate => Acetate + S-Sulfo-L-cysteine in the cytosol. CYSS2 (EC 2.5.1.47), encoded by WP_018507793.1.
- Glutaredoxin (oxidized) + 2 Reduced glutathione => Glutaredoxin (reduced) + Oxidized glutathione in the cytosol. Glutaredoxin reductase (EC 1.8.4.2), encoded by WP_018507108.1 or WP_018507234.1 or WP_018508302.1.
- 3-Oxohexadecanoyl-CoA + CoA => Acetyl-CoA + Tetradecanoyl-CoA (n-C14:0CoA) in the cytosol. 3-ketoacyl-CoA thiolase (EC 2.3.1.9), no gene assigned.
- 3-Phospho-D-glycerate <=> D-Glycerate 2-phosphate in the cytosol. Phosphoglycerate mutase (EC 5.4.2.12), encoded by WP_018507094.1 or WP_018508658.1.